Organism: Tahibacter aquaticus. Proteins placed by automatic annotation (unreviewed entries).

Sub-pathway: adenosylcobalamin from cob(II)yrinate a,c-diamide
Step 2 of 7: corrinoid adenosyltransferase (EC 2.5.1.17). Genes: DFR29_11743 (A0A4R6YNU1)
  2 cob(II)yrinate a,c diamide + reduced [electron-transfer flavoprotein] + 2 ATP = 2 adenosylcob(III)yrinate a,c-diamide + 2 triphosphate + oxidized [electron-transfer flavoprotein] + 3 H(+) [RHEA:11528]
  2 cob(II)alamin + reduced [electron-transfer flavoprotein] + 2 ATP = 2 adenosylcob(III)alamin + 2 triphosphate + oxidized [electron-transfer flavoprotein] + 3 H(+) [RHEA:28671]
Step 2 of 7: corrinoid adenosyltransferase (EC 2.5.1.17). Genes: DFR29_115153 (A0A4R6YPW0)
  2 cob(II)alamin + reduced [electron-transfer flavoprotein] + 2 ATP = 2 adenosylcob(III)alamin + 2 triphosphate + oxidized [electron-transfer flavoprotein] + 3 H(+) [RHEA:28671]
  2 cob(II)yrinate a,c diamide + reduced [electron-transfer flavoprotein] + 2 ATP = 2 adenosylcob(III)yrinate a,c-diamide + 2 triphosphate + oxidized [electron-transfer flavoprotein] + 3 H(+) [RHEA:11528]
Step 5 of 7: adenosylcobinamide-phosphate guanylyltransferase (EC 2.7.7.62); adenosylcobinamide kinase (EC 2.7.1.156). Genes: DFR29_11740 (A0A4R6YNC9)
  adenosylcob(III)inamide phosphate + GTP + H(+) = adenosylcob(III)inamide-GDP + diphosphate [RHEA:22712]
  adenosylcob(III)inamide + GTP = adenosylcob(III)inamide phosphate + GDP + H(+) [RHEA:15765]
  adenosylcob(III)inamide + ATP = adenosylcob(III)inamide phosphate + ADP + H(+) [RHEA:15769]
Step 7 of 7: adenosylcobinamide-GDP ribazoletransferase (EC 2.7.8.26). Genes: cobS (DFR29_115155, A0A4R6YPU8)
  alpha-ribazole 5'-phosphate + adenosylcob(III)inamide-GDP = adenosylcob(III)alamin 5'-phosphate + GMP + H(+) [RHEA:23560]
  alpha-ribazole + adenosylcob(III)inamide-GDP = adenosylcob(III)alamin + GMP + H(+) [RHEA:16049]

Sub-pathway: precorrin-2 from uroporphyrinogen III
Step 1 of 1: uroporphyrinogen-III C-methyltransferase (EC 2.1.1.107); precorrin-2 dehydrogenase (EC 1.3.1.76); sirohydrochlorin ferrochelatase (EC 4.99.1.4). Genes: cysG (DFR29_113110, A0A4R6YR37)
  uroporphyrinogen III + 2 S-adenosyl-L-methionine = precorrin-2 + 2 S-adenosyl-L-homocysteine + H(+) [RHEA:32459]
  precorrin-2 + NAD(+) = sirohydrochlorin + NADH + 2 H(+) [RHEA:15613]
  siroheme + 2 H(+) = sirohydrochlorin + Fe(2+) [RHEA:24360]

Not placed at a step:
Member: threonine-phosphate decarboxylase (EC 4.1.1.81). Genes: cobQ (DFR29_11741, A0A4R6YND0)
  O-phospho-L-threonine + H(+) = (R)-1-aminopropan-2-yl phosphate + CO2 [RHEA:11492]
Other members. Genes: cobD (DFR29_11742, A0A4R6YNC2), DFR29_10890 (A0A4V3DM21)

Pathway: adenosylcobalamin biosynthesis (cofactor biosynthesis) in Tahibacter aquaticus.
